Glycine cleavage in Nibricoccus aquaticus HZ-65

Genome GCF_002310495.1 (Verrucomicrobiota); 5 of 5 orthologous groups present.

- GcvP1, Glycine cleavage system protein P (pyridoxal-binding), N-terminal domain (COG0403; EC 1.4.4.2): CMV30_RS10875 (WP_096056050.1, 968 aa)
  N(6)-[(R)-lipoyl]-L-lysyl-[glycine-cleavage complex H protein] + glycine + H(+) = N(6)-[(R)-S(8)-aminomethyldihydrolipoyl]-L-lysyl-[glycine-cleavage complex H protein] + CO2
- GcvP2, Glycine cleavage system protein P (pyridoxal-binding), C-terminal domain (COG1003; EC 1.4.4.2): CMV30_RS10875 (WP_096056050.1, 968 aa)
  N(6)-[(R)-lipoyl]-L-lysyl-[glycine-cleavage complex H protein] + glycine + H(+) = N(6)-[(R)-S(8)-aminomethyldihydrolipoyl]-L-lysyl-[glycine-cleavage complex H protein] + CO2
- GcvT, Glycine cleavage system protein T (aminomethyltransferase) (COG0404; EC 2.1.2.10): CMV30_RS17695 (WP_096057854.1, 367 aa)
  N(6)-[(R)-S(8)-aminomethyldihydrolipoyl]-L-lysyl-[protein] + (6S)-5,6,7,8-tetrahydrofolate = N(6)-[(R)-dihydrolipoyl]-L-lysyl-[protein] + (6R)-5,10-methylene-5,6,7,8-tetrahydrofolate + NH4(+)
- GcvH, Glycine cleavage system protein H (lipoate-binding) (COG0509): CMV30_RS17700 (WP_096057258.1, 127 aa)
- Lpd, Dihydrolipoyl dehydrogenase (COG1249; EC 1.8.1.4): CMV30_RS01960 (WP_096054461.1, 469 aa), CMV30_RS17065 (WP_096057149.1, 465 aa), CMV30_RS18025 (WP_096057321.1, 460 aa)
  N(6)-[(R)-dihydrolipoyl]-L-lysyl-[protein] + NAD(+) = N(6)-[(R)-lipoyl]-L-lysyl-[protein] + NADH + H(+)
